Organism: Phyllobacterium phragmitis. Proteins placed by automatic annotation (unreviewed entries).

Sub-pathway: FMN from riboflavin (ATP route)
Step 1 of 1: riboflavin kinase (EC 2.7.1.26); FAD synthase (EC 2.7.7.2). Genes: C5748_19300 (A0A2S9IMS3)
  riboflavin + ATP = FMN + ADP + H(+) [RHEA:14357]
  FMN + ATP + H(+) = FAD + diphosphate [RHEA:17237]

Pathway: FMN biosynthesis (cofactor biosynthesis) in Phyllobacterium phragmitis.
